Organism: Mus musculus (translated from human by orthology)
Evidence: text mining, prediction, high-throughput screens or automatic expansion of pathway diagrams; not curated as such by hand

Text-mined or predicted regulation:
- Transcription factors without a cited paper, each regulates transcription of [this gene product]: Cebpa, Ctcf, Egr1, Esr1, Foxa1, Gata3, Hnf4a, Prdm14, Runx1, Sox2, Stat1, Tfap2c [PAZAR, DoRothEA confidence D]; Esrra, Etv1, Hhex [ReMap, DoRothEA confidence D]

Target: Fam110b
Identifier: Q8C739
Protein name: Protein FAM110B